Nucleotide metabolism > purines > catabolism > ureidoglycolate amidohydrolase
Cardamine hirsuta, MapMan bin assignment (PLAZA 5.0)

Identifier: 6.1.5.10
Parent bin: Nucleotide metabolism > purines > catabolism

Genes assigned to this bin (1):
- CARHR006240
